# Monobactam biosynthesis - Nocardiopsis sp. LDBS0036
KEGG pathway nocb00261
Organism: Nocardiopsis sp. LDBS0036 (Prokaryotes > Bacteria > Actinomycetota > Nocardiopsis)
Projected from a reference pathway through KEGG orthologs, so not all of it need apply to this organism.
Only part of this genome's gene assignments is listed here.
Class: Metabolism > Biosynthesis of other secondary metabolites

[Reactions]
* L-Aspartate => 4-Phospho-L-aspartate. ATP + L-Aspartate <=> ADP + 4-Phospho-L-aspartate (R00480, EC 2.7.2.4). Catalysed by aspartate kinase: UIS43_17690.
* Sulfate => Adenylyl sulfate. ATP + Sulfate <=> Diphosphate + Adenylyl sulfate (R00529, EC 2.7.7.4). Catalysed by bifunctional enzyme CysN/CysC: cysN (UIS43_13570); sulfate adenylyltransferase subunit 2: cysD (UIS43_13575); sulfate adenylyltransferase: cysC (UIS43_21860).
* Pyruvate + L-Aspartate 4-semialdehyde => (2S,4S)-4-Hydroxy-2,3,4,5-tetrahydrodipicolinate. L-Aspartate 4-semialdehyde + Pyruvate <=> (2S,4S)-4-Hydroxy-2,3,4,5-tetrahydrodipicolinate + H2O (R10147, EC 4.3.3.7). Catalysed by 4-hydroxy-tetrahydrodipicolinate synthase: UIS43_03190, dapA (UIS43_24960).
* (2S,4S)-4-Hydroxy-2,3,4,5-tetrahydrodipicolinate => 2,3,4,5-Tetrahydrodipicolinate. 2,3,4,5-Tetrahydrodipicolinate + NAD+ + H2O <=> (2S,4S)-4-Hydroxy-2,3,4,5-tetrahydrodipicolinate + NADH + H+ (R04198, EC 1.17.1.8). Catalysed by 4-hydroxy-tetrahydrodipicolinate reductase: dapB (UIS43_24935).
* (2S,4S)-4-Hydroxy-2,3,4,5-tetrahydrodipicolinate => 2,3,4,5-Tetrahydrodipicolinate. 2,3,4,5-Tetrahydrodipicolinate + NADP+ + H2O <=> (2S,4S)-4-Hydroxy-2,3,4,5-tetrahydrodipicolinate + NADPH + H+ (R04199, EC 1.17.1.8). Catalysed by 4-hydroxy-tetrahydrodipicolinate reductase: dapB.
* L-Tyrosine + 4-Hydroxyphenylglyoxylate => L-4-Hydroxyphenylglycine + 3-(4-Hydroxyphenyl)pyruvate. 4-Hydroxyphenylglyoxylate + L-Tyrosine <=> L-4-Hydroxyphenylglycine + 3-(4-Hydroxyphenyl)pyruvate (R06626, EC 2.6.1.103). Catalysed by (S)-3,5-dihydroxyphenylglycine transaminase: UIS43_02410.

[Other genes on the map]
* UIS43_17685: aspartate-semialdehyde dehydrogenase [K00133; EC 1.2.1.11]
